Glyoxylate cycle in Janthinobacterium svalbardense

Class: Carbohydrate metabolism. Proteins placed by automatic annotation (unreviewed entries).

Sub-pathway: (S)-malate from isocitrate
Step 2 of 2: malate synthase (EC 2.3.3.9). Genes: CNX70_17415 (A0A290WXX0)
  glyoxylate + acetyl-CoA + H2O = (S)-malate + CoA + H(+) [RHEA:18181]
